UDP-alpha-D-xylose biosynthesis in Chroicocephalus maculipennis

Class: Nucleotide-sugar biosynthesis. Proteins placed by automatic annotation (unreviewed entries).

Sub-pathway: UDP-alpha-D-xylose from UDP-alpha-D-glucuronate
Step 1 of 1: UDP-glucuronate decarboxylase (EC 4.1.1.35). Genes: Uxs1 (CHRMAC_R12240, A0A7K5N2E5)
  UDP-alpha-D-glucuronate + H(+) = UDP-alpha-D-xylose + CO2 [RHEA:23916]
